UDP-alpha-D-xylose biosynthesis in Athene cunicularia

Class: Nucleotide-sugar biosynthesis. Proteins placed by automatic annotation (unreviewed entries).

Sub-pathway: UDP-alpha-D-xylose from UDP-alpha-D-glucuronate
Step 1 of 1: UDP-glucuronate decarboxylase (EC 4.1.1.35). Genes: UXS1 (A0A663LRI9)
  UDP-alpha-D-glucuronate + H(+) = UDP-alpha-D-xylose + CO2 [RHEA:23916]
